DNA replication in Chryseobacterium oranimense

Class: Genetic information processing. Proteins placed by automatic annotation (unreviewed entries).

Member: ribonucleoside-diphosphate reductase (EC 1.17.4.1). Genes: SAMN05421866_2353 (A0A1M5RDQ3)
  a 2'-deoxyribonucleoside 5'-diphosphate + [thioredoxin]-disulfide + H2O = a ribonucleoside 5'-diphosphate + [thioredoxin]-dithiol [RHEA:23252]
Other members. Genes: SAMN05421866_1265 (A0A1M5LYU1), SAMN05421866_2351 (A0A1M5RE79)
